Organism: Pelagimonas varians. Proteins placed by automatic annotation (unreviewed entries).

Sub-pathway: L-seryl-tRNA(Sec) from L-serine and tRNA(Sec)
Step 1 of 1: serine--tRNA ligase (EC 6.1.1.11). Genes: serS (PEV8663_02108, A0A238KDU7)
  tRNA(Sec) + L-serine + ATP = L-seryl-tRNA(Sec) + AMP + diphosphate + H(+) [RHEA:42580]
  tRNA(Ser) + L-serine + ATP = L-seryl-tRNA(Ser) + AMP + diphosphate + H(+) [RHEA:12292]

Pathway: selenocysteinyl-tRNA(Sec) biosynthesis (aminoacyl-trna biosynthesis) in Pelagimonas varians.
